Organism: Homo sapiens
Evidence: text mining, prediction, high-throughput screens or automatic expansion of pathway diagrams; not curated as such by hand

Text-mined or predicted regulation:
Transcription factors without a cited paper, each regulates transcription of [this gene product]: CEBPA, CTCF, HNF4A, PRDM14 [PAZAR, DoRothEA confidence D]; NRF1 [ENCODE-proximal]

Target: C1orf50
Identifier: Q9BV19
Protein name: Uncharacterized protein C1orf50